Target: Klhl2
Organism: Mus musculus (translated from human by orthology)
Identifier: Q8JZP3
Protein name: Kelch-like protein 2

Regulation collected from pathway and interaction resources:
- Ar (Androgen receptor) regulates transcription of Klhl2 [HTRIdb; PMID 20610535]
- Foxp3 (Forkhead box protein P3) regulates transcription of Klhl2 [HTRIdb; PMID 20554955]
- Binding partners, no direction known: Bcam [HINT, IntAct; PMID 25910212, 25416956]; Clk2 [HuRI, IntAct; PMID 25416956, 32296183]; Cul3 [HINT, IntAct; PMID 30190310, 33961781, 34591642, 25416956, 31515488]; Keap1 [HINT, HuRI, IntAct; PMID 30190310, 33961781, 32296183]; Klhl12 [HINT, HPRD, HuRI, IntAct, SPIKE; PMID 30190310, 33961781, 16189514, 21516116, 32296183, 16713569]; Klhl2 [HINT, HuRI, IntAct; PMID 10397770, 23349464, 24641320, 25416956, 31515488, 32296183]; Klhl3 [HINT, IntAct; PMID 33961781, 32296183]; Tma16 [HuRI, IntAct; PMID 25416956, 31515488, 32296183]